# Predicted complex MVB12A-MVB12B-PDCD6IP-TSG101 and others
Organism: Homo sapiens
Complex Portal accession: CPX-14211

Components:
1. UMAD1 (UBAP1-MVB12-associated (UMA)-domain containing protein 1, UniProt C9J7I0)
2. PDCD6IP (Programmed cell death 6-interacting protein, UniProt Q8WUM4)
3. MVB12A (Multivesicular body subunit 12A, UniProt Q96EY5)
4. TSG101 (Tumor susceptibility gene 101 protein, UniProt Q99816)
5. MVB12B (Multivesicular body subunit 12B, UniProt Q9H7P6)
6. VPS37B (Vacuolar protein sorting-associated protein 37B, UniProt Q9H9H4)
7. UBAP1 (Ubiquitin-associated protein 1, UniProt Q9NZ09)
8. VPS28 (Vacuolar protein sorting-associated protein 28 homolog, UniProt Q9UK41)

hu.MAP: huMAP3_07951.1
Evidence: machine learning method evidence used in automatic assertion (ECO:0008004)